Alpha-ribazole biosynthesis in Varunaivibrio sulfuroxidans

Class: Nucleoside biosynthesis. Proteins placed by automatic annotation (unreviewed entries).

Sub-pathway: alpha-ribazole from 5,6-dimethylbenzimidazole
Step 1 of 2: nicotinate-nucleotide--dimethylbenzimidazole phosphoribosyltransferase (EC 2.4.2.21). Genes: cobT (EDD55_101469, A0A4R3JHY9)
  5,6-dimethylbenzimidazole + nicotinate beta-D-ribonucleotide = alpha-ribazole 5'-phosphate + nicotinate + H(+) [RHEA:11196]
